Lipopolysaccharide biosynthesis in Lelliottia amnigena
Subsystem of Lelliottia_amnigena_S31_bc31__testmultiplegenomes_RAST_fbamodel_SEED_model (TheMEMOLab/SalmonMicrobialGenomeAtlas_SMGA), a genome-scale metabolic model of Lelliottia amnigena. It holds 19 reactions and 23 genes.
The model file names no subsystems; reactions are grouped by the subsystem or pathway that their identifiers have in BiGG, VMH, KEGG or MetaCyc, so a group may be only a fragment of its pathway.

reaction | equation | compartment | EC | gene rule | PMID
rxn02331_c0: phosphoenolpyruvate D arabinose 5 phosphate C 1 carboxyvinyltransferase phosphate hydrolysing 2 carboxy 2 oxoethyl forming | H2O + Phosphoenolpyruvate + D-Arabinose5-phosphate -> Phosphate + 3-Deoxy-D-manno-octulosonate8-phosphate | cytosol_0 | 2.5.1.55, 4.1.2.16 | Lelliottia_amnigena_S31_bc31__testmultiplegenomes.RAST.CDS.7935 | -
rxn02404_c0: 3-Deoxy-D-manno-octulosonate-8-phosphate 8-phosphohydrolase | H2O + 3-Deoxy-D-manno-octulosonate8-phosphate -> Phosphate + KDO | cytosol_0 | 3.1.3.45 | Lelliottia_amnigena_S31_bc31__testmultiplegenomes.RAST.CDS.3064 | -
rxn02405_c0: CTP:3-deoxy-D-manno-octulosonate cytidylyltransferase | CTP + KDO -> PPi + H+ + CMP-KDO | cytosol_0 | 2.7.7.38 | Lelliottia_amnigena_S31_bc31__testmultiplegenomes.RAST.CDS.5780 | -
rxn03439_c0: CMP 3 deoxy D manno oct 2 ulosonate KDO lipid IVA 3 deoxy D manno oct 2 ulosonate transferase | CMP-KDO + KDO-lipid IV(A) <-> CMP + H+ + kdo2-lipid iva | cytosol_0 | 2.4.99.13 | Lelliottia_amnigena_S31_bc31__testmultiplegenomes.RAST.CDS.1966 | -
rxn06865_c0: Endotoxin Synthesis (lauroyl transferase) | kdo2-lipid iva + Dodecanoyl-ACP -> Lauroyl-KDO2-lipid IV(A) + ACP | cytosol_0 | 2.3.1.-, 2.3.1.241 | Lelliottia_amnigena_S31_bc31__testmultiplegenomes.RAST.CDS.4417 | -
rxn06848_c0: Endotoxin Synthesis (myristoyl transferase) | Lauroyl-KDO2-lipid IV(A) + Myristoyl-ACP -> kdo2-lipid a + ACP | cytosol_0 | 2.3.1.- | Lelliottia_amnigena_S31_bc31__testmultiplegenomes.RAST.CDS.7778 or Lelliottia_amnigena_S31_bc31__testmultiplegenomes.RAST.CDS.7777 | -
rxn03182_c0: CMP 3 deoxy D manno oct 2 ulosonate lipid IVA 3 deoxy D manno oct 2 ulosonate transferase | CMP-KDO + Lipid IV(A) <-> CMP + H+ + KDO-lipid IV(A) | cytosol_0 | 2.4.99.12 | Lelliottia_amnigena_S31_bc31__testmultiplegenomes.RAST.CDS.1966 | -
rxn03917_c0: D glycero beta D manno heptose 7 phosphate aldose ketose isomerase | Sedoheptulose7-phosphate <-> D-Glycero-D-manno-heptose7-phosphate | cytosol_0 | 5.3.1.28 | Lelliottia_amnigena_S31_bc31__testmultiplegenomes.RAST.CDS.761 or Lelliottia_amnigena_S31_bc31__testmultiplegenomes.RAST.CDS.760 or Lelliottia_amnigena_S31_bc31__testmultiplegenomes.RAST.CDS.762 | -
rxn03918_c0: ATP D glycero beta D manno heptose 7 phosphate 1 phosphotransferase | ATP + D-Glycero-D-manno-heptose7-phosphate -> ADP + H+ + D-Glycero-D-manno-heptose1-7-bisphosphate | cytosol_0 | 2.7.1.167 | Lelliottia_amnigena_S31_bc31__testmultiplegenomes.RAST.CDS.3281 or Lelliottia_amnigena_S31_bc31__testmultiplegenomes.RAST.CDS.3281 | -
rxn03919_c0: D glycero beta D manno heptose 1 7 bisphosphate 7 phosphohydrolase | H2O + D-Glycero-D-manno-heptose1-7-bisphosphate -> Phosphate + D-Glycero-D-manno-heptose1-phosphate | cytosol_0 | 3.1.3.82 | Lelliottia_amnigena_S31_bc31__testmultiplegenomes.RAST.CDS.804 | -
rxn03916_c0: ATP D glycero beta D manno heptose 1 phosphate adenylyltransferase | ATP + D-Glycero-D-manno-heptose1-phosphate -> PPi + ADP-D-glycero-D-manno-heptose | cytosol_0 | 2.7.7.70 | Lelliottia_amnigena_S31_bc31__testmultiplegenomes.RAST.CDS.3281 or Lelliottia_amnigena_S31_bc31__testmultiplegenomes.RAST.CDS.3281 | -
rxn03511_c0: ADP-D-glycero-D-manno-heptose 6-epimerase | ADP-D-glycero-D-manno-heptose <-> ADP-L-glycero-D-manno-heptose | cytosol_0 | 5.1.3.20 | Lelliottia_amnigena_S31_bc31__testmultiplegenomes.RAST.CDS.1939 or Lelliottia_amnigena_S31_bc31__testmultiplegenomes.RAST.CDS.1937 or Lelliottia_amnigena_S31_bc31__testmultiplegenomes.RAST.CDS.1938 | -
rxn06729_c0: 3 Hydroxytetradecanoly acyl carrier protein UDP N acetyl glucosamine 3 O 3 hydroxytetradecanoyltransferase | UDP-N-acetylglucosamine + H+ + HMA -> UDP-3-O-(beta-hydroxymyristoyl)-N-acetylglucosamine + ACP | cytosol_0 | 2.3.1.129 | Lelliottia_amnigena_S31_bc31__testmultiplegenomes.RAST.CDS.830 | -
rxn03146_c0: UDP 3 O 3R 3 hydroxymyristoyl N acetylglucosamine amidohydrolase | H2O + UDP-3-O-(beta-hydroxymyristoyl)-N-acetylglucosamine <-> Acetate + UDP-3-O-(beta-hydroxymyristoyl)-D-glucosamine | cytosol_0 | 3.5.1.108 | Lelliottia_amnigena_S31_bc31__testmultiplegenomes.RAST.CDS.962 | -
rxn06723_c0: 3R 3 hydroxymyristoyl acyl carrier protein UDP 3 O 3R 3 hydroxymyristoyl alpha D glucosamine N acetyltransferase | UDP-3-O-(beta-hydroxymyristoyl)-D-glucosamine + HMA -> UDP-2,3-bis(3-hydroxytetradecanoyl)glucosamine + ACP | cytosol_0 | 2.3.1.191 | Lelliottia_amnigena_S31_bc31__testmultiplegenomes.RAST.CDS.833 or Lelliottia_amnigena_S31_bc31__testmultiplegenomes.RAST.CDS.832 | -
rxn03159_c0: UDP 2 3 bis3 hydroxytetradecanoylglucosamine 2 3 bis 3 hydroxytetradecanoyl alpha D glucosaminyl 1 phosphate 2 3 bis3 hydroxytetradecanoyl glucosaminyltransferase | UDP-2,3-bis(3-hydroxytetradecanoyl)glucosamine + Lipid X <-> UDP + Lipid A disaccharide | cytosol_0 | 2.4.1.182 | Lelliottia_amnigena_S31_bc31__testmultiplegenomes.RAST.CDS.829 | -
rxn03181_c0: ATP 2 3 2 3 tetrakis3 hydroxytetradecanoyl D glucosaminyl beta D 1 6 glucosaminyl alpha phosphate 4 O phosphotransferase | ATP + Lipid A disaccharide -> ADP + H+ + Lipid IV(A) | cytosol_0 | 2.7.1.130 | Lelliottia_amnigena_S31_bc31__testmultiplegenomes.RAST.CDS.5784 | -
rxn03130_c0: UDP 2 3 bis3R 3 hydroxymyristoyl alpha D glucosamine 2 3 bis3R 3 hydroxymyristoyl beta D glucosaminyl 1 phosphate phosphohydrolase | H2O + UDP-2,3-bis(3-hydroxytetradecanoyl)glucosamine -> 2 H+ + UMP + Lipid X | cytosol_0 | 3.6.1.54 | Lelliottia_amnigena_S31_bc31__testmultiplegenomes.RAST.CDS.400 or Lelliottia_amnigena_S31_bc31__testmultiplegenomes.RAST.CDS.399 | -
rxn16611_c0: D-glycero-alpha-D-manno-heptose 7-phosphate aldose-ketose-isomerase | Sedoheptulose7-phosphate <-> (5R)-5-[(1R)-1-hydroxy-2-(phosphonatooxy)ethyl]-alpha-D-lyxopyranose | cytosol_0 | 5.3.1.28 | Lelliottia_amnigena_S31_bc31__testmultiplegenomes.RAST.CDS.762 or Lelliottia_amnigena_S31_bc31__testmultiplegenomes.RAST.CDS.760 or Lelliottia_amnigena_S31_bc31__testmultiplegenomes.RAST.CDS.761 | -

Genes: Lelliottia_amnigena_S31_bc31__testmultiplegenomes.RAST.CDS.5784, Lelliottia_amnigena_S31_bc31__testmultiplegenomes.RAST.CDS.7935, Lelliottia_amnigena_S31_bc31__testmultiplegenomes.RAST.CDS.3281, Lelliottia_amnigena_S31_bc31__testmultiplegenomes.RAST.CDS.3064, Lelliottia_amnigena_S31_bc31__testmultiplegenomes.RAST.CDS.804, Lelliottia_amnigena_S31_bc31__testmultiplegenomes.RAST.CDS.829, Lelliottia_amnigena_S31_bc31__testmultiplegenomes.RAST.CDS.7778, Lelliottia_amnigena_S31_bc31__testmultiplegenomes.RAST.CDS.7777, Lelliottia_amnigena_S31_bc31__testmultiplegenomes.RAST.CDS.833, Lelliottia_amnigena_S31_bc31__testmultiplegenomes.RAST.CDS.832, Lelliottia_amnigena_S31_bc31__testmultiplegenomes.RAST.CDS.761, Lelliottia_amnigena_S31_bc31__testmultiplegenomes.RAST.CDS.760, Lelliottia_amnigena_S31_bc31__testmultiplegenomes.RAST.CDS.762, Lelliottia_amnigena_S31_bc31__testmultiplegenomes.RAST.CDS.962, Lelliottia_amnigena_S31_bc31__testmultiplegenomes.RAST.CDS.5780, Lelliottia_amnigena_S31_bc31__testmultiplegenomes.RAST.CDS.4417, Lelliottia_amnigena_S31_bc31__testmultiplegenomes.RAST.CDS.1966, Lelliottia_amnigena_S31_bc31__testmultiplegenomes.RAST.CDS.830, Lelliottia_amnigena_S31_bc31__testmultiplegenomes.RAST.CDS.400, Lelliottia_amnigena_S31_bc31__testmultiplegenomes.RAST.CDS.399, Lelliottia_amnigena_S31_bc31__testmultiplegenomes.RAST.CDS.1939, Lelliottia_amnigena_S31_bc31__testmultiplegenomes.RAST.CDS.1937, Lelliottia_amnigena_S31_bc31__testmultiplegenomes.RAST.CDS.1938